Gluconeogenesis in Desulfatibacillum aliphaticivorans AK-1

Genome GCF_000021905.1 (Thermodesulfobacteriota); 3 of 6 orthologous groups present.

- PpsA, Phosphoenolpyruvate synthase/pyruvate phosphate dikinase (COG0574; EC 2.7.9.1;EC 2.7.9.2): DALK_RS26800 (WP_015949925.1, 905 aa), DALK_RS27040 (WP_015949967.1, 824 aa)
- PckA, Phosphoenolpyruvate carboxykinase, ATP-dependent (COG1866; EC 4.1.1.49): DALK_RS11565 (WP_015946996.1, 529 aa)
- SuhB, Archaeal fructose-1,6-bisphosphatase (COG0483; EC 3.1.3.11): DALK_RS06435 (WP_012610385.1, 258 aa)
Not found in this genome: PckG (COG1274), Fbp (COG0158), FbpC (COG3855)
